Pathway: Non-homologous end-joining - Pistacia vera (pistachio)
KEGG pathway pvy03450
Organism: Pistacia vera (pistachio) (Eukaryotes > Plants > Eudicots > Sumac family)
Genes are placed on KEGG's reference pathway by orthology. The organism may not use every step.
Class: Genetic Information Processing > Replication and repair

Nonhomologous end joining (NHEJ) eliminates DNA double-strand breaks (DSBs) by direct ligation. NHEJ involves binding of the KU heterodimer to double-stranded DNA ends, recruitment of DNA-PKcs (MRX complex in yeast), processing of ends, and recruitment of the DNA ligase IV (LIG4)-XRCC4 complex, which brings about ligation. A recent study shows that bacteria accomplish NHEJ using just two proteins (Ku and DNA ligase), whereas eukaryotes require many factors. NHEJ repairs DSBs at all stages of the cell cycle, bringing about the ligation of two DNA DSBs without the need for sequence homology, and so is error-prone.

## Genes
  116115145: ATP-dependent DNA helicase 2 subunit KU70 [K10884]
  116128174: ATP-dependent DNA helicase 2 subunit KU80 [K10885]
  116144030: DNA polymerase lambda isoform X1 [K03512; EC 2.7.7.7, 4.2.99.-]
  116129688: DNA ligase 4 [K10777; EC 6.5.1.1]
  116130890: DNA repair protein XRCC4 [K10886]
  116110046: DNA repair protein RAD50 [K10866; EC 3.6.-.-]
  116125138: double-strand break repair protein MRE11 [K10865]
  116119658: flap endonuclease 1 isoform X1 [K04799; EC 3.1.-.-]
